Organism: Glycine max
Source: MapMan bin assignment (MapMan store resource 533)

Genes assigned to this bin (1):
- LOC100807009 (diphthine--ammonia ligase)

MapMan bin: Protein biosynthesis > translation elongation > eEF2 mRNA-translocation factor activity > regulatory eEF2 diphthamide-modification > diphthamide synthetase (DPH6)
Identifier: 17.4.2.2.6
Parent bin: Protein biosynthesis > translation elongation > eEF2 mRNA-translocation factor activity > regulatory eEF2 diphthamide-modification
